UDP-N-acetyl-alpha-D-glucosamine biosynthesis in Sphingobium quisquiliarum P25

Class: Nucleotide-sugar biosynthesis. Proteins placed by automatic annotation (unreviewed entries).

Sub-pathway: UDP-N-acetyl-alpha-D-glucosamine from N-acetyl-alpha-D-glucosamine 1-phosphate
Step 1 of 1: UDP-N-acetylglucosamine diphosphorylase (EC 2.7.7.23); glucosamine-1-phosphate N-acetyltransferase (EC 2.3.1.157). Genes: glmU (L288_06060, T0H8I6)
  N-acetyl-alpha-D-glucosamine 1-phosphate + UTP + H(+) = UDP-N-acetyl-alpha-D-glucosamine + diphosphate [RHEA:13509]
  alpha-D-glucosamine 1-phosphate + acetyl-CoA = N-acetyl-alpha-D-glucosamine 1-phosphate + CoA + H(+) [RHEA:13725]
